Organism: Hymenobacter jeollabukensis. Proteins placed by automatic annotation (unreviewed entries).

Sub-pathway: dimethylallyl diphosphate from (2E)-4-hydroxy-3-methylbutenyl diphosphate
Step 1 of 1: 4-hydroxy-3-methylbut-2-enyl diphosphate reductase (EC 1.17.7.4). Genes: ispH (FDY95_10835, A0A5R8WRI0)
  dimethylallyl diphosphate + 2 oxidized [2Fe-2S]-[ferredoxin] + H2O = (2E)-4-hydroxy-3-methylbut-2-enyl diphosphate + 2 reduced [2Fe-2S]-[ferredoxin] + 2 H(+) [RHEA:24825]
  isopentenyl diphosphate + 2 oxidized [2Fe-2S]-[ferredoxin] + H2O = (2E)-4-hydroxy-3-methylbut-2-enyl diphosphate + 2 reduced [2Fe-2S]-[ferredoxin] + 2 H(+) [RHEA:24488]

Pathway: dimethylallyl diphosphate biosynthesis (isoprenoid biosynthesis) in Hymenobacter jeollabukensis.
